Glutathione metabolism - Mycovorax composti
KEGG pathway cbam00480
Organism: Mycovorax composti (Prokaryotes > Bacteria > Bacteroidota > Mycovorax)
Projected from a reference pathway through KEGG orthologs, so not all of it need apply to this organism.
Only part of this genome's gene assignments is listed here.
Class: Metabolism > Metabolism of other amino acids

Reactions:
L-Glutamate => gamma-L-Glutamyl-L-cysteine. ATP + L-Glutamate + L-Cysteine <=> ADP + Orthophosphate + gamma-L-Glutamyl-L-cysteine (R00894, EC 6.3.2.2). Catalysed by glutamate---cysteine ligase / carboxylate-amine ligase: PIECOFPK_01125.
NADP+ => NADPH. Isocitrate + NADP+ <=> 2-Oxoglutarate + CO2 + NADPH + H+ (R00267, EC 1.1.1.42). Catalysed by isocitrate dehydrogenase: icd (PIECOFPK_02462).
NADP+ => NADPH. 6-Phospho-D-gluconate + NADP+ <=> D-Ribulose 5-phosphate + CO2 + NADPH + H+ (R01528, EC 1.1.1.44). Catalysed by 6-phosphogluconate dehydrogenase: gnd (PIECOFPK_00396).
NADP+ => NADPH. beta-D-Glucose 6-phosphate + NADP+ <=> D-Glucono-1,5-lactone 6-phosphate + NADPH + H+ (R02736, EC 1.1.1.363, 1.1.1.49). Catalysed by glucose-6-phosphate 1-dehydrogenase: zwf_2 (PIECOFPK_00404).
